Arginine and proline metabolism in Photorhabdus luminescens BA1
Subsystem of AGORA2 Photorhabdus luminescens BA1, a genome-scale metabolic model of Photorhabdus luminescens BA1, version 2.01. It holds 23 reactions and 32 genes.
Reactions are grouped by the subsystem they have in other AGORA2 strains.

1. trans-4-Hydroxy-L-proline 2-epimerase, EC 5.1.1.8
   trans-4-hydroxy-L-proline <-> cis-4-Hydroxy-D-proline  (cytoplasm)
   Genes: BA1DRAFT_RS14975

2. cis-4-Hydroxy-D-proline:oxygen oxidoreductase (deaminating), EC 1.4.3.3
   cis-4-Hydroxy-D-proline + O2 -> 1-Pyrroline-4-hydroxy-2-carboxylate + Hydrogen peroxide + H+  (cytoplasm)
   Genes: BA1DRAFT_RS14980

3. 1-Pyrroline-4-hydroxy-2-carboxylate aminohydrolase (decyclizing), EC 3.5.4.22
   1-Pyrroline-4-hydroxy-2-carboxylate + H2O + H+ <-> 2,5-Dioxopentanoate + Ammonium  (cytoplasm)
   Genes: BA1DRAFT_RS14965

4. 5-deoxyadenosine nuclosidase
   5-Deoxyadenosine + H2O -> 5-deoxyribose + Adenine  (cytoplasm)

5. acetylglutamate kinase, EC 2.7.2.8
   N-acetyl-L-glutamate(2-) + ATP -> N-acetyl-L-gamma-glutamyl phosphate(3-) + ADP  (cytoplasm)
   Genes: BA1DRAFT_RS19405

6. acetylornithine transaminase, EC 2.6.1.11
   N(2)-acetyl-L-ornithine + 2-Oxoglutarate <-> 2-acetamido-5-oxopentanoate + L-glutamate  (cytoplasm)
   Genes: BA1DRAFT_RS15970 or BA1DRAFT_RS13975 or BA1DRAFT_RS09070 or BA1DRAFT_RS02575

7. glutamate 5-kinase, EC 2.7.2.11
   ATP + L-glutamate -> ADP + L-Glutamate 5-phosphate  (cytoplasm)
   Genes: BA1DRAFT_RS05290

8. Glutamate-5-semialdehyde dehydrogenase, reversible, EC 1.2.1.41
   L-Glutamate 5-phosphate + H+ + NADPH <-> L-Glutamate 5-semialdehyde + NADP+ + phosphate  (cytoplasm)
   Genes: BA1DRAFT_RS05285

9. Adenosylmethionine Decarboxylase, EC 4.1.1.50
   S-Adenosyl-L-methionine + H+ -> S-Adenosylmethioninamine + CO2  (cytoplasm)
   Genes: BA1DRAFT_RS19490

10. arginine decarboxylase, EC 4.1.1.19
   L-arginine + H+ -> agmatinium(2+) + CO2  (cytoplasm)
   Genes: BA1DRAFT_RS07935 or BA1DRAFT_RS06995

11. agmatinase, EC 3.5.3.11
   agmatinium(2+) + H2O -> Putrescine + Urea  (cytoplasm)
   Genes: BA1DRAFT_RS07000

12. urease, EC 3.5.1.5
   H2O + 2 H+ + Urea -> CO2 + 2 Ammonium  (cytoplasm)
   Genes: (BA1DRAFT_RS01770 and BA1DRAFT_RS01765 and BA1DRAFT_RS01775) or (BA1DRAFT_RS01780 and BA1DRAFT_RS01790 and BA1DRAFT_RS01795 and BA1DRAFT_RS01785)

13. Arginine succinyltransferase, EC 2.3.1.109
   L-arginine + Succinyl-CoA -> CoA + H+ + N2-Succinyl-L-arginine  (cytoplasm)
   Genes: BA1DRAFT_RS02580

14. Succinylarginine dihydrolase, EC 2.6.1.69
   2 H2O + 2 H+ + N2-Succinyl-L-arginine -> CO2 + 2 Ammonium + N2-Succinyl-L-ornithine  (cytoplasm)
   Genes: BA1DRAFT_RS02590

15. L-Erythro-4-Hydroxyglutamate:2-Oxoglutarate Aminotransferase, EC 2.6.1.1
   2-Oxoglutarate + erythro-4-hydroxy-L-glutamate(1-) -> 4-hydroxy-2-oxoglutarate(2-) + L-glutamate  (cytoplasm)
   Genes: BA1DRAFT_RS11045 or BA1DRAFT_RS17300 or BA1DRAFT_RS15600

16. methylthioadenosine nucleosidase, EC 3.2.2.16
   5-Methylthioadenosine + H2O -> 5-Methylthio-D-ribose + Adenine  (cytoplasm)
   Genes: BA1DRAFT_RS17945 and BA1DRAFT_RS17945

17. ornithine cyclodeaminase, EC 4.3.1.12
   Ornithine -> Ammonium + L-proline  (cytoplasm)
   Genes: BA1DRAFT_RS15885

18. L-ProlineNADP+ 5-oxidoreductase, EC 1.5.1.2
   NADP+ + L-proline <-> 1-Pyrroline-5-carboxylate + 2 H+ + NADPH  (cytoplasm)
   Genes: BA1DRAFT_RS05570

19. L-ProlineNAD+ 5-Oxidoreductase, EC 1.5.1.2, 1.5.99.8
   NAD+ + L-proline -> 1-Pyrroline-5-carboxylate + 2 H+ + NADH  (cytoplasm)
   Genes: BA1DRAFT_RS05570

20. Proline Dehydrogenase, EC 1.5.-.-, 1.5.99.8
   FAD + L-proline -> 1-Pyrroline-5-carboxylate + FADH2 + H+  (cytoplasm)
   Genes: BA1DRAFT_RS01310

21. Proline dehydrogenase (trans-4-Hydroxy-L-proline), EC 1.5.99.8
   trans-4-hydroxy-L-proline + FAD <-> L-1-Pyrroline-3-hydroxy-5-carboxylate + FADH2 + H+  (cytoplasm)
   Genes: BA1DRAFT_RS01310

22. Succinylglutamic semialdehyde dehydrogenase, EC 1.2.1.71
   H2O + NAD+ + N2-Succinyl-L-glutamate 5-semialdehyde -> 2 H+ + NADH + N2-Succinyl-L-glutamate  (cytoplasm)
   Genes: BA1DRAFT_RS02585

23. Succinylglutamate desuccinylase, EC 3.5.1.96
   H2O + N2-Succinyl-L-glutamate -> L-glutamate + Succinate  (cytoplasm)
   Genes: BA1DRAFT_RS02595

Genes: BA1DRAFT_RS14965, BA1DRAFT_RS14975, BA1DRAFT_RS14980, BA1DRAFT_RS19405, BA1DRAFT_RS15970, BA1DRAFT_RS13975, BA1DRAFT_RS09070, BA1DRAFT_RS02575, BA1DRAFT_RS19490, BA1DRAFT_RS07000, BA1DRAFT_RS07935, BA1DRAFT_RS06995, BA1DRAFT_RS02580, BA1DRAFT_RS11045, BA1DRAFT_RS17300, BA1DRAFT_RS15600, BA1DRAFT_RS05285, BA1DRAFT_RS05290, BA1DRAFT_RS17945, BA1DRAFT_RS15885, BA1DRAFT_RS05570, BA1DRAFT_RS01310, BA1DRAFT_RS02590, BA1DRAFT_RS02595, BA1DRAFT_RS02585, BA1DRAFT_RS01770, BA1DRAFT_RS01765, BA1DRAFT_RS01775, BA1DRAFT_RS01780, BA1DRAFT_RS01790, BA1DRAFT_RS01795, BA1DRAFT_RS01785